Organism: Spirodela polyrhiza
Source: MapMan bin assignment (MapMan store resource 545)

Susceptibility factor (2):
spipo2g0103100, spipo2g0103200

Resistance factor (1):
spipo0g0099100

MapMan bin: External stimuli response > virus > virus infection
Identifier: 26.11.3
Parent bin: External stimuli response > virus
Child terms with annotated genes: External stimuli response > virus > virus infection > susceptibility factor (EXA1) (2); External stimuli response > virus > virus infection > resistance factor (BTR1) (1)
